Pathway: Glyoxylate and dicarboxylate metabolism - Brevibacillus brevis
KEGG pathway bbe00630
Organism: Brevibacillus brevis (Prokaryotes > Bacteria > Bacilli > Brevibacillus)
Projected from a reference pathway through KEGG orthologs, so not all of it need apply to this organism.
Class: Metabolism > Carbohydrate metabolism

Glyoxylate cycle (module M00012, complete in this genome)
Step 1: Acetyl-CoA + Oxaloacetate <=> Citrate. Citrate + CoA <=> Acetyl-CoA + H2O + Oxaloacetate (R00351, EC 2.3.3.1, 2.3.3.5). Catalysed by citrate synthase: citA (BBR47_04310); 2-methylcitrate synthase: citZ (BBR47_13890).
Step 2: Citrate <=> cis-Aconitate. Citrate <=> cis-Aconitate + H2O (R01325, EC 4.2.1.3). Catalysed by aconitate hydratase A / 2-methylisocitrate dehydratase: acoN (BBR47_41960).
Step 3: cis-Aconitate <=> Isocitrate. Isocitrate <=> cis-Aconitate + H2O (R01900, EC 4.2.1.3). Catalysed by aconitate hydratase A / 2-methylisocitrate dehydratase: acoN.
Step 4: Isocitrate => Glyoxylate. Isocitrate <=> Succinate + Glyoxylate (R00479, EC 4.1.3.1). Catalysed by isocitrate/methylisocitrate lyase: aceA (BBR47_00200).
Step 5: Acetyl-CoA + Glyoxylate <=> (S)-Malate. (S)-Malate + CoA <=> Acetyl-CoA + H2O + Glyoxylate (R00472, EC 2.3.3.9). Catalysed by malate synthase: aceB (BBR47_00190).
Step 6: (S)-Malate <=> Oxaloacetate. (S)-Malate + NAD+ <=> Oxaloacetate + NADH + H+ (R00342, EC 1.1.1.37). Catalysed by malate dehydrogenase: mdh (BBR47_13910), mdh (BBR47_56130).

Propanoyl-CoA metabolism, propanoyl-CoA => succinyl-CoA (module M00741, partly present)
Step 1: Propanoyl-CoA => (S)-Methylmalonyl-CoA. ATP + Propanoyl-CoA + HCO3- <=> ADP + Orthophosphate + (S)-Methylmalonyl-CoA (R01859, EC 6.4.1.3). Catalysed by propionyl-CoA carboxylase beta subunit: yqjD (BBR47_26900).
Step 2: (S)-Methylmalonyl-CoA => (R)-Methylmalonyl-CoA. (R)-Methylmalonyl-CoA <=> (S)-Methylmalonyl-CoA (R02765, EC 5.1.99.1). Catalysed by methylmalonyl-CoA/ethylmalonyl-CoA epimerase: BBR47_23730.
Step 3: (R)-Methylmalonyl-CoA <=> Succinyl-CoA (R00833, EC 5.4.99.2). Catalysed by methylmalonyl-CoA mutase: BBR47_26870, BBR47_26880.

Further reactions
- Acetyl-CoA => Acetoacetyl-CoA. 2 Acetyl-CoA <=> CoA + Acetoacetyl-CoA (R00238, EC 2.3.1.9). Catalysed by acetyl-CoA C-acetyltransferase: BBR47_16650, BBR47_21950, BBR47_49980, BBR47_54580, mmgA (BBR47_54990).
- (R)-3-Hydroxybutanoyl-CoA => Crotonoyl-CoA. (R)-3-Hydroxybutanoyl-CoA <=> Crotonoyl-CoA + H2O (R03027, EC 4.2.1.55). Catalysed by 3-hydroxybutyryl-CoA dehydratase: BBR47_25820.
- (2S)-Ethylmalonyl-CoA <=> (2R)-Ethylmalonyl-CoA (R09979, EC 5.1.99.1). Catalysed by methylmalonyl-CoA/ethylmalonyl-CoA epimerase: BBR47_23730.
- 2-Phosphoglycolate => Glycolate. 2-Phosphoglycolate + H2O <=> Glycolate + Orthophosphate (R01334, EC 3.1.3.18). Catalysed by phosphoglycolate phosphatase: BBR47_01840.
- Glycolate + Oxygen <=> Glyoxylate + Hydrogen peroxide (R00475, EC 1.1.3.15). Catalysed by glycolate dehydrogenase FAD-linked subunit: ysfC (BBR47_15190); glycolate dehydrogenase iron-sulfur subunit: BBR47_15200.
- Hydrogen peroxide => Oxygen. 2 Hydrogen peroxide <=> Oxygen + 2 H2O (R00009, EC 1.11.1.6). Catalysed by catalase: BBR47_30710.
- Glyoxylate + L-Glutamate => 2-Oxoglutarate + Glycine. Glycine + 2-Oxoglutarate <=> Glyoxylate + L-Glutamate (R00372, EC 2.6.1.-). Catalysed by 2-aminoadipate transaminase: BBR47_41830.
- Glyoxylate => Glycine. L-Alanine + Glyoxylate <=> Pyruvate + Glycine (R00369, EC 2.6.1.-). Catalysed by 2-aminoadipate transaminase: BBR47_41830.
- Glycine => L-Serine. 5,10-Methylenetetrahydrofolate + Glycine + H2O <=> Tetrahydrofolate + L-Serine (R00945, EC 2.1.2.1). Catalysed by glycine hydroxymethyltransferase: BBR47_27450, glyA (BBR47_54690).
- Hydroxypyruvate => D-Glycerate. D-Glycerate + NAD+ <=> Hydroxypyruvate + NADH + H+ (R01388, EC 1.1.1.26). Catalysed by glyoxylate reductase: tkrA (BBR47_47890).
- Glycine => Ammonia. Glycine + Tetrahydrofolate + NAD+ <=> 5,10-Methylenetetrahydrofolate + Ammonia + CO2 + NADH + H+ (R01221, EC 1.4.1.27). Catalysed by glycine cleavage system P protein (glycine dehydrogenase) subunit 1: gcvPA (BBR47_22980), BBR47_57640; glycine cleavage system P protein (glycine dehydrogenase) subunit 2: gcvPB (BBR47_22990), BBR47_57650; dihydrolipoyl dehydrogenase: lpd (BBR47_23680), BBR47_27590, BBR47_30010, pdhD (BBR47_32950), acoL (BBR47_51550); glycine cleavage system T protein (aminomethyltransferase): gcvT (BBR47_22970); glycine cleavage system H protein: gcvH (BBR47_48650).
- Oxalate => Formate. Oxalate <=> Formate + CO2 (R00522, EC 4.1.1.2). Catalysed by oxalate decarboxylase: BBR47_50580.
- Glycolate => Glyoxylate. Glycolate + Acceptor <=> Glyoxylate + Reduced acceptor (R00476, EC 1.1.99.14). Catalysed by glycolate dehydrogenase FAD-linked subunit: ysfC; glycolate dehydrogenase iron-sulfur subunit: BBR47_15200.
- Glycolate <=> Glyoxylate. Glycolate + NAD+ <=> Glyoxylate + NADH + H+ (R00717, EC 1.1.1.26). Catalysed by glyoxylate reductase: tkrA.
- L-Glutamate => L-Glutamine. ATP + L-Glutamate + Ammonia <=> ADP + Orthophosphate + L-Glutamine (R00253, EC 6.3.1.2). Catalysed by glutamine synthetase: glnA (BBR47_33530), BBR47_49250.
- D-Glycerate => 2-Phospho-D-glycerate. D-Glycerate + ATP <=> 2-Phospho-D-glycerate + ADP (R08572, EC 2.7.1.165). Catalysed by glycerate 2-kinase: glxK (BBR47_04140).
- Acetate => Acetyl-CoA. ATP + Acetate + CoA <=> AMP + Diphosphate + Acetyl-CoA (R00235, EC 6.2.1.1). Catalysed by acetyl-CoA synthetase: acsA (BBR47_21120), BBR47_25890.
- N-Formylderivatives => Formate. Formamide + H2O <=> Formate + Ammonia (R00524, EC 3.5.1.49). Catalysed by formamidase: BBR47_39560.
- N-Formylderivatives => Formate. 10-Formyltetrahydrofolate + H2O <=> Formate + Tetrahydrofolate (R00944, EC 3.5.1.10). Catalysed by formyltetrahydrofolate deformylase: purU (BBR47_49590).
- N-Formylderivatives => Formate. L-Formylkynurenine + H2O <=> Formate + L-Kynurenine (R01959, EC 3.5.1.9). Catalysed by arylformamidase: BBR47_37580, BBR47_37610.
- meso-Tartaric acid <=> 2-Hydroxy-3-oxosuccinate. meso-Tartaric acid + NAD+ <=> 2-Hydroxy-3-oxosuccinate + NADH + H+ (R02545, EC 1.1.1.93). Catalysed by tartrate dehydrogenase/decarboxylase / D-malate dehydrogenase: BBR47_56490.
- (R,R)-Tartaric acid <=> 2-Hydroxy-3-oxosuccinate. (R,R)-Tartaric acid + NAD+ <=> 2-Hydroxy-3-oxosuccinate + NADH + H+ (R06180, EC 1.1.1.93). Catalysed by tartrate dehydrogenase/decarboxylase / D-malate dehydrogenase: BBR47_56490.

Modules complete in this genome
- Glyoxylate cycle (M00012)
- Glycine cleavage system (M00621)
